L-leucine biosynthesis in Pelagibaculum spongiae

Class: Amino-acid biosynthesis. Proteins placed by automatic annotation (unreviewed entries).

Sub-pathway: L-leucine from 3-methyl-2-oxobutanoate
Step 1 of 4: 2-isopropylmalate synthase (EC 2.3.3.13). Genes: leuA (DC094_03650, A0A2V1GYE3)
  3-methyl-2-oxobutanoate + acetyl-CoA + H2O = (2S)-2-isopropylmalate + CoA + H(+) [RHEA:21524]
Step 2 of 4: 3-isopropylmalate dehydratase (EC 4.2.1.33). Genes: leuD (DC094_11505, A0A2V1GVA8), leuC (DC094_11500, A0A2V1GZP8)
  (2R,3S)-3-isopropylmalate = (2S)-2-isopropylmalate [RHEA:32287]
Step 3 of 4: 3-isopropylmalate dehydrogenase (EC 1.1.1.85). Genes: leuB (DC094_11510, A0A2V1GX86)
  (2R,3S)-3-isopropylmalate + NAD(+) = 4-methyl-2-oxopentanoate + CO2 + NADH [RHEA:32271]
Step 4 of 4: branched-chain-amino-acid transaminase (EC 2.6.1.42). Genes: ilvE (DC094_16435, A0A2V1GTF1)
  L-valine + 2-oxoglutarate = 3-methyl-2-oxobutanoate + L-glutamate [RHEA:24813]
  L-leucine + 2-oxoglutarate = 4-methyl-2-oxopentanoate + L-glutamate [RHEA:18321]
  L-isoleucine + 2-oxoglutarate = (S)-3-methyl-2-oxopentanoate + L-glutamate [RHEA:24801]
